MapMan bin: Protein biosynthesis > ribosome biogenesis > rRNA biosynthesis > rRNA transcription > rDNA transcriptional regulator (MAS2)
Species: Oryza brachyantha
Database: MapMan bin assignment (PLAZA 5.0)
Identifier: 17.1.1.1.3
Parent bin: Protein biosynthesis > ribosome biogenesis > rRNA biosynthesis > rRNA transcription

Genes assigned to this bin (1):
- LOC102711012 (NF-kappa-B-activating protein)
